Purine catabolism in Flavonifractor plautii ERR1022312
Subsystem of AGORA2 Flavonifractor plautii ERR1022312, a genome-scale metabolic model of Flavonifractor plautii ERR1022312, version 2.01. It holds 10 reactions and 16 genes.

reaction | equation | compartment | EC | gene rule | PMID
5aizc decarboxylase | 5-amino-1-(5-phospho-D-ribosyl)imidazole-4-carboxylate + H+ -> 5-amino-1-(5-phospho-D-ribosyl)imidazole + CO2 | cytosol | 4.1.1.21 | (unknown gene and ERR1022312.contigs.RAST.CDS.154) or ERR1022312.contigs.RAST.CDS.154 | -
5-Nucleotidase (IMP) | H2O + IMP -> Inosine + phosphate | cytosol | 3.1.3.5, 3.1.3.99 | ERR1022312.contigs.RAST.CDS.947 or ERR1022312.contigs.RAST.CDS.803 or ERR1022312.contigs.RAST.CDS.4796 | -
Purine-Nucleoside Phosphorylase (Inosine) | Inosine + phosphate <-> Hypoxanthine + alpha-D-Ribose 1-phosphate | cytosol | 2.4.2.1, 2.4.2.15 | ERR1022312.contigs.RAST.CDS.1316 or ERR1022312.contigs.RAST.CDS.3697 | -
Purine-Nucleoside Phosphorylase (Deoxyinosine) | Deoxyinosine + phosphate <-> 2-Deoxy-D-ribose 1-phosphate + Hypoxanthine | cytosol | 2.4.2.1, 2.4.2.4 | ERR1022312.contigs.RAST.CDS.3697 or ERR1022312.contigs.RAST.CDS.1316 | -
Purine-Nucleoside Phosphorylase (Deoxyadenosine) | 2-deoxyadenosine + phosphate <-> 2-Deoxy-D-ribose 1-phosphate + Adenine | cytosol | 2.4.2.1 | ERR1022312.contigs.RAST.CDS.1316 or ERR1022312.contigs.RAST.CDS.3697 | -
Purine-Nucleoside Phosphorylase (Deoxyguanosine) | Deoxyguanosine + phosphate <-> 2-Deoxy-D-ribose 1-phosphate + Guanine | cytosol | 2.4.2.1, 2.4.2.4 | ERR1022312.contigs.RAST.CDS.3697 or ERR1022312.contigs.RAST.CDS.1316 | -
Guanine Deaminase | Guanine + H2O + H+ -> Ammonium + Xanthine | cytosol | 3.5.4.3 | ERR1022312.contigs.RAST.CDS.3558 or ERR1022312.contigs.RAST.CDS.2682 or ERR1022312.contigs.RAST.CDS.2047 | -
xanthine phosphoribosyltransferase | 5-Phospho-alpha-D-ribose 1-diphosphate + Xanthine -> Diphosphate + Xanthosine 5-phosphate | cytosol | 2.4.2.22, 2.4.2.8 | ERR1022312.contigs.RAST.CDS.1649 or (ERR1022312.contigs.RAST.CDS.3808 or ERR1022312.contigs.RAST.CDS.4459) | -
Xanthine:NAD+ Oxidoreductase | H2O + NAD+ + Xanthine -> H+ + NADH + Urate | cytosol | 1.17.1.4 | ERR1022312.contigs.RAST.CDS.2983 and (ERR1022312.contigs.RAST.CDS.192 or ERR1022312.contigs.RAST.CDS.2984) and (ERR1022312.contigs.RAST.CDS.2982 or ERR1022312.contigs.RAST.CDS.192) | -
Purine-Nucleoside Phosphorylase (Guanosine) | Guanosine + phosphate <-> Guanine + alpha-D-Ribose 1-phosphate | cytosol | 2.4.2.1, 2.4.2.15 | ERR1022312.contigs.RAST.CDS.1316 or ERR1022312.contigs.RAST.CDS.3697 | -